# RNA biosynthesis > RNA polymerase II-dependent transcription > RNA polymerase-II phosphorylation/dephosphorylation > CTDK-I protein kinase complex

Organism: Panicum hallii
Source: MapMan bin assignment (PLAZA 5.0)

RNA biosynthesis > RNA polymerase II-dependent transcription > RNA polymerase-II phosphorylation/dephosphorylation > CTDK-I protein kinase complex > catalytic component CDKC-1/CTK1 (3):
- Pahal.3G295400
- Pahal.5G013400
- Pahal.6G225600

RNA biosynthesis > RNA polymerase II-dependent transcription > RNA polymerase-II phosphorylation/dephosphorylation > CTDK-I protein kinase complex > T-class cyclin regulatory component (2):
- Pahal.3G429500
- Pahal.4G255900

Identifier: 15.3.2.1
Parent bin: RNA biosynthesis > RNA polymerase II-dependent transcription > RNA polymerase-II phosphorylation/dephosphorylation
Child terms with annotated genes: RNA biosynthesis > RNA polymerase II-dependent transcription > RNA polymerase-II phosphorylation/dephosphorylation > CTDK-I protein kinase complex > catalytic component CDKC-1/CTK1 (3); RNA biosynthesis > RNA polymerase II-dependent transcription > RNA polymerase-II phosphorylation/dephosphorylation > CTDK-I protein kinase complex > T-class cyclin regulatory component (2)
